EMBL GEMs Flexilinea flocculi TC1: Glutamate metabolism
Organism: Flexilinea flocculi TC1
3 reactions and 4 genes.
The model file names no subsystems; reactions are grouped by the subsystem or pathway that their identifiers have in BiGG, VMH, KEGG or MetaCyc, so a group may be only a fragment of its pathway.

1. Glutamine synthetase, EC 6.3.1.2
   ATP + L-Glutamate + Ammonium -> ADP + L-Glutamine + H+ + Phosphate  (cytosol)
   Genes: WP_062280465.1 or WP_062281367.1

2. Glutamate dehydrogenase  NAD, EC 1.4.1.4
   L-Glutamate + H2O + NAD+ -> 2-Oxoglutarate + H+ + NADH + Ammonium  (cytosol)
   Genes: WP_062277348.1 or WP_062278678.1

3. Glutamate dehydrogenase (NADP), EC 1.4.1.4
   L-Glutamate + H2O + NADP+ <-> 2-Oxoglutarate + H+ + NADPH + Ammonium  (cytosol)
   Genes: WP_062277348.1